Chromatin organisation > nucleosome remodeling > INO80 chromatin remodeling complex > ATPase component Ino80
Brassica napus, MapMan bin assignment (PLAZA 5.0)

Identifier: 12.4.3.1
Parent bin: Chromatin organisation > nucleosome remodeling > INO80 chromatin remodeling complex

Genes assigned to this bin (3):
- A04p03200
- A09p50220
- C08p32710
